Organism: Tortispora caseinolytica NRRL Y-17796. Proteins placed by automatic annotation (unreviewed entries).

Sub-pathway: L-arginine from L-ornithine and carbamoyl phosphate
Step 3 of 3: argininosuccinate lyase (EC 4.3.2.1). Genes: CANCADRAFT_71770 (A0A1E4TID6)
  2-(N(omega)-L-arginino)succinate = fumarate + L-arginine [RHEA:24020]

Sub-pathway: N(2)-acetyl-L-ornithine from L-glutamate
Step 1 of 4: amino-acid N-acetyltransferase (EC 2.3.1.1). Genes: CANCADRAFT_17154 (A0A1E4TAF3)
  L-glutamate + acetyl-CoA = N-acetyl-L-glutamate + CoA + H(+) [RHEA:24292]
Step 1 of 4: amino-acid N-acetyltransferase (EC 2.3.1.1); glutamate N-acetyltransferase (EC 2.3.1.35). Genes: CANCADRAFT_23508 (A0A1E4TKL9)
  L-glutamate + acetyl-CoA = N-acetyl-L-glutamate + CoA + H(+) [RHEA:24292]
  N(2)-acetyl-L-ornithine + L-glutamate = N-acetyl-L-glutamate + L-ornithine [RHEA:15349]

Not placed at a step:
Other members. Genes: CANCADRAFT_3324 (A0A1E4TA76), CANCADRAFT_31180 (A0A1E4TEL4), CANCADRAFT_2505 (A0A1E4TGD1)

Pathway: L-arginine biosynthesis (amino-acid biosynthesis) in Tortispora caseinolytica NRRL Y-17796.
